7,8-dihydroneopterin triphosphate biosynthesis in Vreelandella azerica

Class: Cofactor biosynthesis. Proteins placed by automatic annotation (unreviewed entries).

Sub-pathway: 7,8-dihydroneopterin triphosphate from GTP
Step 1 of 1: GTP cyclohydrolase I (EC 3.5.4.16). Genes: folE (HLB35_10270, A0A7Y3TYZ2)
  GTP + H2O = 7,8-dihydroneopterin 3'-triphosphate + formate + H(+) [RHEA:17473]
